Hydrogen sulfide biosynthesis in Trichoderma guizhouense

Class: Sulfur metabolism. Proteins placed by automatic annotation (unreviewed entries).

Sub-pathway: sulfite from sulfate
Step 1 of 3: sulfate adenylyltransferase (EC 2.7.7.4); adenylyl-sulfate kinase (EC 2.7.1.25). Genes: MET3 (A0O28_0016780, A0A1T3CBY3)
  sulfate + ATP + H(+) = adenosine 5'-phosphosulfate + diphosphate [RHEA:18133]
  adenosine 5'-phosphosulfate + ATP = 3'-phosphoadenylyl sulfate + ADP + H(+) [RHEA:24152]
Step 2 of 3: adenylyl-sulfate kinase (EC 2.7.1.25). Genes: A0O28_0052990 (A0A1T3CEN9)
  adenosine 5'-phosphosulfate + ATP = 3'-phosphoadenylyl sulfate + ADP + H(+) [RHEA:24152]
